A KEGG organism pathway
Organism: Uruburuella testudinis (Prokaryotes > Bacteria > Betaproteobacteria > Uruburuella)
Projected from a reference pathway through KEGG orthologs, so not all of it need apply to this organism.
Only part of this genome's gene assignments is listed here.

[Reaction sequence 1 (genes listed for only part of it)]
1) Hydroxyproline <=> cis-4-Hydroxy-D-proline (R03296, EC 5.1.1.8). Catalysed by 4-hydroxyproline epimerase: LVJ83_03145.
2) cis-4-Hydroxy-D-proline => 1-Pyrroline-4-hydroxy-2-carboxylate. Reaction R11428.
3) 1-Pyrroline-4-hydroxy-2-carboxylate => 2,5-Dioxopentanoate. 1-Pyrroline-4-hydroxy-2-carboxylate + H2O <=> 2,5-Dioxopentanoate + Ammonia (R02280, EC 3.5.4.22). Catalysed by 1-pyrroline-4-hydroxy-2-carboxylate deaminase: LVJ83_03155.
4) 2,5-Dioxopentanoate => 2-Oxoglutarate. 2,5-Dioxopentanoate + NADP+ + H2O <=> 2-Oxoglutarate + NADPH + H+ (R00264, EC 1.2.1.26). Catalysed by 2,5-dioxopentanoate dehydrogenase: LVJ83_03165.

[Further reactions]
* L-Arginine <=> D-Arginine (R00567, EC 5.1.1.10). Catalysed by amino-acid racemase: LVJ83_11190; amino-acid racemase: alr (LVJ83_00165).
* L-Alanine <=> D-Alanine (R00401, EC 5.1.1.1). Catalysed by alanine racemase: alr (LVJ83_11500).
* D-Alanine => D-Alanyl-D-alanine. ATP + 2 D-Alanine <=> ADP + Orthophosphate + D-Alanyl-D-alanine (R01150, EC 6.3.2.4). Catalysed by D-alanine-D-alanine ligase: LVJ83_01500.
* L-Glutamine <=> D-Glutamine (R00579, EC 5.1.1.10). Catalysed by amino-acid racemase: LVJ83_11190; amino-acid racemase: alr.
* D-Glutamate => UDP-N-acetylmuramoyl-L-alanyl-D-glutamate. ATP + UDP-N-acetylmuramoyl-L-alanine + D-Glutamate <=> ADP + Orthophosphate + UDP-N-acetylmuramoyl-L-alanyl-D-glutamate (R02783, EC 6.3.2.9). Catalysed by UDP-N-acetylmuramoylalanine--D-glutamate ligase: murD (LVJ83_01475).
* L-Glutamate <=> D-Glutamate (R00260, EC 5.1.1.3). Catalysed by glutamate racemase: murI (LVJ83_11430).
* L-Serine <=> D-Serine (R00589, EC 5.1.1.10). Catalysed by amino-acid racemase: LVJ83_11190; amino-acid racemase: alr.
* D-Serine <=> Pyruvate. D-Serine <=> Pyruvate + Ammonia (R00221, EC 4.3.1.18). Catalysed by D-serine dehydratase: dsdA (LVJ83_01995).
* L-Ornithine <=> D-Ornithine (R00672, EC 5.1.1.10). Catalysed by amino-acid racemase: LVJ83_11190; amino-acid racemase: alr.
* D-Phenylalanine => Phenylpyruvate. D-Phenylalanine + H2O + Quinone <=> Phenylpyruvate + Ammonia + Hydroquinone (R01374, EC 1.4.5.1). Catalysed by D-amino-acid dehydrogenase: LVJ83_11505.
* L-Cysteine <=> D-Cysteine (R00903, EC 5.1.1.10). Catalysed by amino-acid racemase: LVJ83_11190; amino-acid racemase: alr.
* LL-2,6-Diaminoheptanedioate <=> meso-2,6-Diaminoheptanedioate (R02735, EC 5.1.1.7). Catalysed by diaminopimelate epimerase: dapF (LVJ83_05060).
* meso-2,6-Diaminoheptanedioate => L-Lysine. meso-2,6-Diaminoheptanedioate <=> L-Lysine + CO2 (R00451, EC 4.1.1.20). Catalysed by diaminopimelate decarboxylase: lysA (LVJ83_00900).
* L-Lysine <=> D-Lysine (R00460, EC 5.1.1.10). Catalysed by amino-acid racemase: LVJ83_11190; amino-acid racemase: alr.

Name of this pathway: D-Amino acid metabolism - Uruburuella testudinis
KEGG pathway ute00470
Class: Metabolism > Metabolism of other amino acids
